AA54G00138 targets
Aethionema arabicum, PlantRegMap

Method: promoter motif matches that lie in conserved elements or pass the FunTFBS conservation filter

Targets with a functional binding site (FunTFBS) (57):
AA103G00009, AA1098G00002, AA10G00222, AA10G00235, AA10G00439, AA10G00474, AA112G00012, AA123G00030, AA123G00031, AA123G00032, AA123G00033, AA123G00035, AA128G00001, AA131G00005, AA13G00072, AA15G00202, AA169G00004, AA16G00026, AA17G00044, AA19G00044, AA19G00102, AA1G00008, AA21G00072, AA26G00039, AA26G00153,
AA26G00536, AA26G00783, AA27G00214, AA2G00075, AA30G00235, AA30G00364, AA31G00845, AA328G00001, AA32G00344, AA32G00443, AA32G00792, AA32G01177, AA33G00147, AA38G00049, AA39G00050, AA39G00204, AA39G00549, AA3G00284, AA3G00285, AA40G00049, AA40G00606, AA42G00053, AA44G00326, AA44G00441, AA45G00005,
AA477G00001, AA53G00292, AA57G00127, AA6G00213, AA79G00020, AA8G00126, AA9G00132

Targets with a motif in a conserved element (117):
AA26G00294 AA29G00311 AA150G00002 AA36G00030 AA53G00457 AA38G00008 AA40G00320 AA172G00004 AA32G00030 AA53G00521 AA99G00003 AA15G00118 AA44G00670 AA4G00242 AA4G00246 AA32G00483 AA56G00011 AA120G00005 AA32G00788 AA85G00018 AA26G00725 AA12G00021 AA53G01189 AA40G00441 AA76G00013
AA19G00411 AA53G00873 AA33G00079 AA67G00010 AA4G00092 AA57G00394 AA10G00104 AA13G00131 AA53G01186 AA140G00015 AA343G00007 AA5G00159 AA61G00515 AA23G00077 AA53G00298 AA32G00986 AA102G00284 AA65G00291 AA40G00408 AA44G00136 AA26G00026 AA21G00473 AA40G00585 AA120G00011 AA31G00275
AA81G00011 AA8G00296 AA26G00560 AA87G00166 AA50G00041 AA20G00021 AA412G00001 AA39G00185 AA53G00632 AA18G00084 AA53G01187 AA25G00132 AA2G00030 AA26G00465 AA313G00001 AA53G00660 AA19G00361 AA44G00575 AA25G00165 AA8G00312 AA21G00428 AA62G00069 AA55G00037 AA3G00159 AA54G00430
AA33G00076 AA12G00011 AA7G00105 AA57G00328 AA33G00195 AA90G00050 AA23G00029 AA30G00299 AA30G00086 AA103G00017 AA4G00068 AA29G00260 AA212G00001 AA15G00116 AA33G00329 AA30G00107 AA54G00356 AA53G00649 AA61G00319 AA26G00689 AA7G00114 AA65G00113 AA5G00013 AA61G00249 AA5G00101
AA75G00009 AA19G00214 AA10G00240 AA31G00452 AA32G01095 AA12G00142 AA53G01190 AA53G01054 AA87G00097 AA31G00470 AA361G00005 AA40G00286 AA28G00005 AA37G00034 AA10G00211 AA65G00364 AA53G01188
